A KEGG organism pathway
Organism: Colletes gigas (Eukaryotes > Animals > Insects > Hymenoptera)
Genes are placed on KEGG's reference pathway by orthology. The organism may not use every step.

Interactions and regulation (reference wiring, genes placed by orthology)
- Key: -> activation, -| inhibition, => induced expression, =| repressed expression, --- binding, -+- dissociation, ..> indirect effect, -/- lost interaction, ... state change.
- aos -| Egfr
- Egfr -> drk
- Sos --- drk
- Ras85D --- drk
- Ras85D -> Raf
- Raf phosphorylates Dsor1
- Dsor1 phosphorylates rl
- rl phosphorylates pnt
- rl -| aop
- pnt -| br

Genes
- spir (122395612): spire [K02098]
- aos (122401485): protein giant-lens (argos) [K02104]
- br (122400286): broad-complex core protein [K02174]
- brn (122402555): beta-1,3-galactosyltransferase brn isoform X1 [K02175; EC 2.4.1.62, 2.4.1.-]
- 122399634: bruno [K02177]
- 122396581: formin 2 [K02184]
- 122403648: a component of the cytoplasm (encore) [K02360]
- N (122398504): Notch 1 [K02599]
- pnt (122400665): C-ets-1 [K02678]
- Sos (122401783): son of sevenless [K03099]
- sqd (122402299): RNA-binding protein squid isoform X1 [K03102]
- aop (122401854): ETS translocation variant 6/7 [K03211]
- Egfr (122399503): epidermal growth factor receptor isoform X1 [K04361; EC 2.7.10.1]
- drk (122402189): growth factor receptor-bound protein 2 [K04364]
- Raf (122398319): raf homolog serine/threonine-protein kinase Raf [K04365; EC 2.7.11.1]
- Dsor1 (122403860): dual specificity mitogen-activated protein kinase kinase dSOR1 [K04368; EC 2.7.12.2]
- rl (122398575): mitogen-activated protein kinase 1 [K04371; EC 2.7.11.24]
- Ras85D (122398012): GTPase KRas [K07827]

Name of this pathway: Dorso-ventral axis formation - Colletes gigas
KEGG pathway cgig04320
Class: Organismal Systems > Development and regeneration
